DTTP biosynthesis in Anoxybacillus tengchongensis

Class: Pyrimidine metabolism. Proteins placed by automatic annotation (unreviewed entries).

Member: thymidylate synthase (EC 2.1.1.45). Genes: thyA (HNQ82_001625, A0A7X0D9S8)
  dUMP + (6R)-5,10-methylene-5,6,7,8-tetrahydrofolate = 7,8-dihydrofolate + dTMP [RHEA:12104]
